MapMan bin: Chromatin organisation > organelle machinery > SWI-B chromatin-remodeling complexes > component SWIB
Species: Acer truncatum
Database: MapMan bin assignment (PLAZA 5.0)
Identifier: 12.6.1.1
Parent bin: Chromatin organisation > organelle machinery > SWI-B chromatin-remodeling complexes

Genes assigned to this bin (4):
Atru.chr2.1633, Atru.chr8.2652, Atru.chr3.426, Atru.chr5.2422
